FMN biosynthesis in Pseudothauera rhizosphaerae

Class: Cofactor biosynthesis. Proteins placed by automatic annotation (unreviewed entries).

Sub-pathway: FMN from riboflavin (ATP route)
Step 1 of 1: riboflavin kinase (EC 2.7.1.26); FAD synthase (EC 2.7.7.2). Genes: E6O51_12545 (A0A4V3WAT8)
  riboflavin + ATP = FMN + ADP + H(+) [RHEA:14357]
  FMN + ATP + H(+) = FAD + diphosphate [RHEA:17237]
